Base excision repair - Companilactobacillus crustorum
KEGG pathway lct03410
Organism: Companilactobacillus crustorum (Prokaryotes > Bacteria > Bacilli > Companilactobacillus)
Derived from the reference map by orthology, which does not show that the pathway is active here.
Class: Genetic Information Processing > Replication and repair

Base excision repair (BER) is the predominant DNA damage repair pathway for the processing of small base lesions, derived from oxidation and alkylation damages. BER is normally defined as DNA repair initiated by lesion-specific DNA glycosylases and completed by either of the two sub-pathways: short-patch BER where only one nucleotide is replaced and long-patch BER where 2-13 nucleotides are replaced. Each sub-pathway of BER relies on the formation of protein complexes that assemble at the site of the DNA lesion and facilitate repair in a coordinated fashion. This process of complex formation appears to provide an increase in specificity and efficiency to the BER pathway, thereby facilitating the maintenance of genome integrity by preventing the accumulation of highly toxic repair intermediates.

## Genes
BI355_1057: Endonuclease III [K10773; EC 3.2.2.-, 4.2.99.18]
BI355_0623: Uracil-DNA glycosylase [K03648; EC 3.2.2.27]
BI355_1458: Putative 3-methyladenine DNA glycosylase [K03652; EC 3.2.2.21]
BI355_0771: Formamidopyrimidine-DNA glycosylase [K10563; EC 3.2.2.23, 4.2.99.18]
BI355_1901: DNA-3-methyladenine glycosylase [K01246; EC 3.2.2.20]
BI355_0628: Exodeoxyribonuclease [K01142; EC 3.1.11.2]
BI355_1018: putative endonuclease 4 [K01151; EC 3.1.21.2]
BI355_0770: DNA polymerase I [K02335; EC 2.7.7.7]
BI355_0915: hypothetical protein [K07462; EC 3.1.-.-]
BI355_1720: DNA ligase [K01972; EC 6.5.1.2]
